ADAD2: predicted functional interactions
Reactome functional interaction network. Organism: Homo sapiens.

- ADAD2 has a predicted functional interaction (classifier score) with ADAD1 (0.89).